Organism: Kosakonia oryziphila. Proteins placed by automatic annotation (unreviewed entries).

Member: (4S)-4-hydroxy-2-oxoglutarate aldolase (EC 4.1.3.42); 2-dehydro-3-deoxy-phosphogluconate aldolase (EC 4.1.2.14). Genes: GA0061070_10427 (A0A1C4FT16)
  (4S)-4-hydroxy-2-oxoglutarate = glyoxylate + pyruvate [RHEA:35639]
  2-dehydro-3-deoxy-6-phospho-D-gluconate = D-glyceraldehyde 3-phosphate + pyruvate [RHEA:17089]

Pathway: glyoxylate and dicarboxylate metabolism (carbohydrate metabolism) in Kosakonia oryziphila.
